Organism: Chromobacterium sinusclupearum. Proteins placed by automatic annotation (unreviewed entries).

Sub-pathway: D-ribose 5-phosphate from beta-D-ribopyranose
Step 1 of 2: D-ribose pyranase (EC 5.4.99.62). Genes: rbsD (C2134_04290, A0A2K4MS81)
  beta-D-ribopyranose = beta-D-ribofuranose [RHEA:25432]
Step 2 of 2: ribokinase (EC 2.7.1.15). Genes: rbsK (C2134_04295, A0A2K4MSL5)
  D-ribose + ATP = D-ribose 5-phosphate + ADP + H(+) [RHEA:13697]

Pathway: D-ribose degradation (carbohydrate metabolism) in Chromobacterium sinusclupearum.
